# Protein biosynthesis > organelle machinery > plastidial ribosome biogenesis > plastidial ribosome-associated proteins > ribosome biogenesis factor (RsgA)

Organism: Lotus japonicus
Source: MapMan bin assignment (MapMan store resource 543)

Genes assigned to this bin (1):
- lotjagi3g1v0134500

Identifier: 17.6.2.4.4
Parent bin: Protein biosynthesis > organelle machinery > plastidial ribosome biogenesis > plastidial ribosome-associated proteins
